Organism: Pedobacter paludis. Proteins placed by automatic annotation (unreviewed entries).

Sub-pathway: heme O from protoheme
Step 1 of 1: heme o synthase (EC 2.5.1.141). Genes: cyoE (DF947_15155, A0A317F0F1)
  heme b + (2E,6E)-farnesyl diphosphate + H2O = Fe(II)-heme o + diphosphate [RHEA:28070]

Pathway: heme O biosynthesis (porphyrin-containing compound metabolism) in Pedobacter paludis.
